Photosystem I in Superficieibacter HKU1

Genome GCF_029319185.1 (Gammaproteobacteria); 1 of 17 orthologous groups present.

- Ycf37, Photosystem I assembly protein Ycf37, contains TPR repeats (COG5714): P0H77_RS06810 (WP_276164147.1, 478 aa)
Not found in this genome: PsaA (COG5701), PsaB (COG5702), PsaC (COG5703), PsaD (COG5704), PsaE (COG5705), PsaF (COG5706), PsaI (COG5707), PsaJ (COG5708), PsaK (COG5709), PsaL (COG5710), PsaM (COG5711), Ycf4 (COG5712), Ycf3 (COG5713), Ycf33 (COG5715), LHCA5 (COG5743), PsaX (COG5745)
